Organism: Erythrobacter litoralis HTCC2594. Proteins placed by automatic annotation (unreviewed entries).

Sub-pathway: pyridoxine 5'-phosphate from D-erythrose 4-phosphate
Step 5 of 5: pyridoxine 5'-phosphate synthase (EC 2.6.99.2). Genes: pdxJ (ELI_02715, Q2NCF6)
  3-amino-2-oxopropyl phosphate + 1-deoxy-D-xylulose 5-phosphate = pyridoxine 5'-phosphate + phosphate + 2 H2O + H(+) [RHEA:15265]

Pathway: pyridoxine 5'-phosphate biosynthesis (cofactor biosynthesis) in Erythrobacter litoralis HTCC2594.
